# Protein homeostasis > ubiquitin-proteasome system > ubiquitin-fold protein conjugation > Cullin-based ubiquitylation complexes > CUL4-DDB1 E3 ubiquitin ligase complexes

Organism: Asparagus officinalis
Source: MapMan bin assignment (PLAZA 5.0)

Protein homeostasis > ubiquitin-proteasome system > ubiquitin-fold protein conjugation > Cullin-based ubiquitylation complexes > CUL4-DDB1 E3 ubiquitin ligase complexes > scaffold component CUL4 (1):
- evm.TU.AsparagusV1_07.3412.V1.1

Protein homeostasis > ubiquitin-proteasome system > ubiquitin-fold protein conjugation > Cullin-based ubiquitylation complexes > CUL4-DDB1 E3 ubiquitin ligase complexes > core adapter component DDB1 (1):
evm.TU.AsparagusV1_10.1594.V1.1

Protein homeostasis > ubiquitin-proteasome system > ubiquitin-fold protein conjugation > Cullin-based ubiquitylation complexes > CUL4-DDB1 E3 ubiquitin ligase complexes > COP10-DET1 module (2):
evm.TU.AsparagusV1_08.310.V1.1, evm.TU.AsparagusV1_03.1022.V1.1

Protein homeostasis > ubiquitin-proteasome system > ubiquitin-fold protein conjugation > Cullin-based ubiquitylation complexes > CUL4-DDB1 E3 ubiquitin ligase complexes > substrate adaptor activities (7):
- evm.TU.AsparagusV1_03.1883.V1.1
- evm.TU.AsparagusV1_08.1838.V1.1
- evm.TU.AsparagusV1_07.377.V1.1
- evm.TU.AsparagusV1_10.236.V1.1
- evm.TU.AsparagusV1_01.1130.V1.1
- evm.TU.AsparagusV1_05.2729.V1.1
- evm.TU.AsparagusV1_04.246.V1.1

Identifier: 19.2.2.8.3
Parent bin: Protein homeostasis > ubiquitin-proteasome system > ubiquitin-fold protein conjugation > Cullin-based ubiquitylation complexes
Child terms with annotated genes: Protein homeostasis > ubiquitin-proteasome system > ubiquitin-fold protein conjugation > Cullin-based ubiquitylation complexes > CUL4-DDB1 E3 ubiquitin ligase complexes > scaffold component CUL4 (1); Protein homeostasis > ubiquitin-proteasome system > ubiquitin-fold protein conjugation > Cullin-based ubiquitylation complexes > CUL4-DDB1 E3 ubiquitin ligase complexes > core adapter component DDB1 (1); Protein homeostasis > ubiquitin-proteasome system > ubiquitin-fold protein conjugation > Cullin-based ubiquitylation complexes > CUL4-DDB1 E3 ubiquitin ligase complexes > COP10-DET1 module (2); Protein homeostasis > ubiquitin-proteasome system > ubiquitin-fold protein conjugation > Cullin-based ubiquitylation complexes > CUL4-DDB1 E3 ubiquitin ligase complexes > substrate adaptor activities (7)
